Organism: Spirochaeta lutea. Proteins placed by automatic annotation (unreviewed entries).

Sub-pathway: UMP from uridine
Step 1 of 1: uridine/cytidine kinase (EC 2.7.1.48). Genes: DC28_03930 (A0A098R171)
  cytidine + ATP = CMP + ADP + H(+) [RHEA:24674]
  uridine + ATP = UMP + ADP + H(+) [RHEA:16825]

Pathway: UMP biosynthesis via salvage pathway (pyrimidine metabolism) in Spirochaeta lutea.
